Organism: Homo sapiens
Category: Metabolite Pathway / Metabolic

Description:
octanedioylcarnitine is an acylcarnitine. The general role of acylcarnitines is to transport acyl-groups, organic acids and fatty acids, from the cytoplasm into the mitochondria so that they can be broken down to produce energy. As part of this process, octanedioic acid is first transported into the cell via the long-chain fatty acid transport protein 1 (FATP1). Once inside the cell it undergoes a reaction to form an acyl-CoA derivative called octanedioyl-CoA. This reaction is facilitated by the long-chain fatty-acid CoA ligase 1 protein, which adds a CoA moiety to appropriate acyl groups. Many acyl-CoA groups will then further react with other zwitterionic compounds such as carnitine (to form acylcarnitines) and amino acids (to form acyl amides). The carnitine needed to form acylcarnitines inside the cell is transported into the cell by the organic cation/carnitine transporter 2. In forming an acylcarnitine derivative, octanedioyl-CoA reacts with L-carnitine to form octanedioylcarnitine. This reaction is catalyzed by carnitine O-palmitoyltransferase. This enzyme resides in the mitochondrial outer membrane. While this reaction takes place, the octanedioylcarnitine is moved into the mitochondrial intermembrane space. Following the reaction, the newly synthesized acylcarnitine is transported into the mitochondrial matrix by a mitochondrial carnitine/acylcarnitine carrier protein found in the mitochondrial inner membrane. Once in the matrix, octanedioylcarnitine can react with the carnitine O-palmitoyltransferase 2 enzyme found in the mitochondrial inner membrane to once again form octanedioyl-CoA and L-carnitine. octanedioyl-CoA then enters into the mitochondrial beta-oxidation pathway to form aceytl-CoA. Acetyl-CoA can go on to enter the TCA cycle, or it can react with L-carnitine to form L-acetylcarnitine in a reaction catalyzed by Carnitine O-acetyltransferase. This reaction can occur in both directions, and L-acetylcarnitine and CoA can react to form acetyl-CoA and L-carnitine in certain circumstances. Finally, acetyl-CoA in the cytosol can be catalyzed by acetyl-CoA carboxylase 1 to form malonyl-CoA, which inhibits the action of carnitine O-palmitoyltransferase 1, thereby preventing octanedioylcarnitine from forming and thereby preventing it from being transported into the mitochondria.

Reactions among these elements:
1. Malonyl-CoA => Acetyl-CoA + Carbon dioxide; catalyst: Malonyl-CoA decarboxylase, mitochondrial (MLYCD)
2. Acetyl-CoA + L-Carnitine <=> L-Acetylcarnitine + Coenzyme A; catalyst: Carnitine O-acetyltransferase (CRAT)
3. L-Acetylcarnitine + L-Carnitine => Acetyl-CoA + Coenzyme A; catalyst: Carnitine O-acetyltransferase (CRAT)
4. Acetyl-CoA => Malonyl-CoA; catalyst: Acetyl-CoA carboxylase 1 (ACACA)

Proteins:
Carnitine O-palmitoyltransferase 1, liver isoform (CPT1A, P50416); Long-chain fatty acid transport protein 1 (SLC27A1, Q6PCB7); Mitochondrial carnitine/acylcarnitine carrier protein (SLC25A20, O43772); Long-chain-fatty-acid--CoA ligase 1 (ACSL1, P33121); Acetyl-CoA carboxylase 1 (ACACA, Q13085); Malonyl-CoA decarboxylase, mitochondrial (MLYCD, O95822); Carnitine O-palmitoyltransferase 2, mitochondrial (CPT2, P23786); Carnitine O-acetyltransferase (CRAT, P43155); Transporter

Genes in the diagram:
SLC22A5

Compounds and other labels in the diagram:
Acetyl-CoA; Adenosine monophosphate; Adenosine triphosphate; Biotin; Carbon dioxide; Coenzyme A; Fatty Acids; L-Acetylcarnitine; L-Carnitine; Magnesium; Malonyl-CoA; Manganese; Pyrophosphate

References:
PMID 1607358, PMID 8584017, PMID 14702039, PMID 12189492, PMID 7892212

Pathway: Acylcarnitine octanedioylcarnitine (SMP0123403, PW124859)